Myo-inositol biosynthesis in Chloropsis hardwickii

Class: Polyol metabolism. Proteins placed by automatic annotation (unreviewed entries).

Sub-pathway: myo-inositol from D-glucose 6-phosphate
Step 1 of 2: inositol-3-phosphate synthase (EC 5.5.1.4). Genes: Isyna1a (CHLHAR_R14457, A0A850VCF6)
  D-glucose 6-phosphate = 1D-myo-inositol 3-phosphate [RHEA:10716]
Step 2 of 2: inositol-phosphate phosphatase (EC 3.1.3.25). Genes: Impa2 (CHLHAR_R13177, A0A850UL33)
  a myo-inositol phosphate + H2O = myo-inositol + phosphate [RHEA:24056]

Not placed at a step:
Other members. Genes: Impa1 (CHLHAR_R07519, A0A850UPZ1)
